EMBL GEMs Halomonas ilicicola DSM 19980: Pentose phosphate pathway
Organism: Halomonas ilicicola DSM 19980
11 reactions and 9 genes.
The model file names no subsystems; reactions are grouped by the subsystem or pathway that their identifiers have in BiGG, VMH, KEGG or MetaCyc, so a group may be only a fragment of its pathway.

1. Glucose 6-phosphate dehydrogenase, EC 1.1.1.49
   D-Glucose 6-phosphate + NADP+ <-> 6-phospho-D-glucono-1,5-lactone + H+ + NADPH  (cytosol)
   Genes: WP_072822427.1

2. 6-phosphogluconolactonase, EC 3.1.1.31
   6-phospho-D-glucono-1,5-lactone + H2O -> 6-Phospho-D-gluconate + H+  (cytosol)
   Genes: WP_072822424.1

3. 6-phosphogluconate dehydratase, EC 4.2.1.12
   6-Phospho-D-gluconate -> 2-Dehydro-3-deoxy-D-gluconate 6-phosphate + H2O  (cytosol)
   Genes: WP_072819073.1

4. 2-dehydro-3-deoxy-phosphogluconate aldolase, EC 4.1.2.55
   2-Dehydro-3-deoxy-D-gluconate 6-phosphate -> Glyceraldehyde 3-phosphate + Pyruvate  (cytosol)
   Genes: WP_072822422.1

5. Transaldolase, EC 2.2.1.2
   Glyceraldehyde 3-phosphate + Sedoheptulose 7-phosphate <-> D-Erythrose 4-phosphate + D-Fructose 6-phosphate  (cytosol)
   Genes: WP_072823110.1

6. Transketolase, EC 2.2.1.1
   D-Erythrose 4-phosphate + D-Xylulose 5-phosphate <-> D-Fructose 6-phosphate + Glyceraldehyde 3-phosphate  (cytosol)
   Genes: WP_072823415.1

7. Transketolase, EC 2.2.1.1
   Alpha-D-Ribose 5-phosphate + D-Xylulose 5-phosphate <-> Glyceraldehyde 3-phosphate + Sedoheptulose 7-phosphate  (cytosol)
   Genes: WP_072823415.1

8. Glucose 6 phosphate isomerase, EC 5.3.1.9
   D-Glucose 6-phosphate <-> Beta D glucose 6 phosphate  (cytosol)
   Genes: WP_072819659.1

9. Beta-D-Glucose-6-phosphate NADP+ 1-oxoreductase, EC 1.1.1.49
   NADP+ + Beta D glucose 6 phosphate -> 6-phospho-D-glucono-1,5-lactone + H+ + NADPH  (cytosol)
   Genes: WP_072822427.1

10. Ribose-5-phosphate isomerase, EC 5.3.1.6
   Alpha-D-Ribose 5-phosphate <-> D-Ribulose 5-phosphate  (cytosol)
   Genes: WP_072820231.1

11. Ribulose 5-phosphate 3-epimerase, EC 5.1.3.1
   D-Ribulose 5-phosphate <-> D-Xylulose 5-phosphate  (cytosol)
   Genes: WP_072820988.1

Genes: WP_072822422.1, WP_072819073.1, WP_072822427.1, WP_072819659.1, WP_072822424.1, WP_072820988.1, WP_072820231.1, WP_072823110.1, WP_072823415.1